Organism: Hominimerdicola alba 8. Proteins placed by automatic annotation (unreviewed entries).

Member: beta-ketoacyl-[acyl-carrier-protein] synthase III (EC 2.3.1.180). Genes: fabHA (CUS_6429, E9S9X8)
  malonyl-[ACP] + acetyl-CoA + H(+) = 3-oxobutanoyl-[ACP] + CO2 + CoA [RHEA:12080]
Member: 3-oxoacyl-[acyl-carrier-protein] reductase (EC 1.1.1.100). Genes: fabG (CUS_6432, E9S9Y1)
  a (3R)-hydroxyacyl-[ACP] + NADP(+) = a 3-oxoacyl-[ACP] + NADPH + H(+) [RHEA:17397]
Member: beta-ketoacyl-[acyl-carrier-protein] synthase I (EC 2.3.1.41); beta-ketoacyl-[acyl-carrier-protein] synthase II (EC 2.3.1.179). Genes: fabF (CUS_6433, E9S9Y2)
  a fatty acyl-[ACP] + malonyl-[ACP] + H(+) = a 3-oxoacyl-[ACP] + holo-[ACP] + CO2 [RHEA:22836]
  (9Z)-hexadecenoyl-[ACP] + malonyl-[ACP] + H(+) = 3-oxo-(11Z)-octadecenoyl-[ACP] + holo-[ACP] + CO2 [RHEA:55040]
Other members. Genes: accB (CUS_6434, E9S9Y3), acpP (CUS_6443, E9S9Z2)

Pathway: fatty acid biosynthesis (lipid metabolism) in Hominimerdicola alba 8.
